7 > 5 > 4
Solanum tuberosum, MapMan bin assignment (Mercator4 v7, UniTato)

Identifier: 7.5.4
Parent bin: Coenzyme metabolism > tetrahydrofolate metabolism

Genes assigned to this bin (1):
- Soltu.DM.06G013680
